One subsystem of EMBL GEMs Azorhizobium doebereinerae UFLA1 100, a genome-scale metabolic model of Azorhizobium doebereinerae UFLA1 100: 3 reactions and 3 genes.
The model file names no subsystems; reactions are grouped by the subsystem or pathway that their identifiers have in BiGG, VMH, KEGG or MetaCyc, so a group may be only a fragment of its pathway.

1. Benzoylsuccinyl-CoA thiolase
   Coenzyme A + 4 H+ + O-Succinylbenzoyl-CoA <-> Succinyl-CoA + Benzoyl-CoA  (cytosol)

2. Succinyl:4-hydroxybenzoate CoA transferase
   4-Hydroxybenzoate + Succinyl-CoA <-> Succinate + 4 hydroxybenoyl CoA  (cytosol)

3. 4-hydroxybenzoylCoA reducatse
   6 H+ + 4 hydroxybenoyl CoA + Ferredoxin (reduced form 4:2) -> H2O + Benzoyl-CoA + Ferredoxin (oxidized form 4:2)  (cytosol)
   Genes: WP_029003538.1 and WP_029003836.1 and WP_084539768.1

Genes: WP_029003538.1, WP_029003836.1, WP_084539768.1

Subsystem: Aromatic Compound degradation